One subsystem of EMBL GEMs Anaerotruncus rubiinfantis MT15, a genome-scale metabolic model of Anaerotruncus rubiinfantis MT15: 3 reactions and 2 genes.
The model file names no subsystems; reactions are grouped by the subsystem or pathway that their identifiers have in BiGG, VMH, KEGG or MetaCyc, so a group may be only a fragment of its pathway.

1. Galactose 1 phosphate uridylyltransferase, EC 2.7.7.64
   Alpha-D-Galactose 1-phosphate + H+ + UTP <-> Diphosphate + UDPgalactose  (cytosol)
   Genes: galT [WP_066453400_1]

2. Beta-glucuronidase (tryptophanyl)
   H2O + Tryptophanyl-beta-D-glucuronide -> D-Glucuronate + H+ + L-Tryptophan  (cytosol)
   Genes: uidA [WP_066459710_1]

3. Glucuronosyltransferase (tryptophanyl)
   L-Tryptophan + UDP-D-glucuronate <-> UDP + Tryptophanyl-beta-D-glucuronide  (cytosol)

Subsystem: Galactose metabolism